DNA replication in Actinoplanes missouriensis 431

Class: Genetic information processing. Proteins placed by automatic annotation (unreviewed entries).

Member: ribonucleoside-diphosphate reductase (EC 1.17.4.1). Genes: AMIS_18550 (I0H238), AMIS_18560 (I0H239)
  a 2'-deoxyribonucleoside 5'-diphosphate + [thioredoxin]-disulfide + H2O = a ribonucleoside 5'-diphosphate + [thioredoxin]-dithiol [RHEA:23252]
